Clusters of the STRING functional association network
Organism: Aegilops tauschii

Pectin lyase fold: A0A452XU12 (Uncharacterized protein); A0A452Y6D0 (Uncharacterized protein); A0A452YC00 (Uncharacterized protein); A0A452YMS3 (Pectinesterase domain-containing protein); A0A452YY15 (Pectinesterase); A0A452Z5M1 (Pectinesterase); A0A452ZQL0 (Uncharacterized protein); A0A453A5E4 (Pectinesterase); A0A453A903 (Pectate lyase); A0A453AII7 (Pectate lyase); A0A453AL26 (Pectinesterase); A0A453B4E8 (Pectinesterase); A0A453C3S1 (Pectinesterase); A0A453CMZ4 (Uncharacterized protein); A0A453DR34 (Uncharacterized protein); A0A453EBC9 (Uncharacterized protein); A0A453EM89 (Pectinesterase); A0A453F3K6 (Pectinesterase domain-containing protein); A0A453FND6 (Pectate lyase); A0A453FPX2 (Pectinesterase); A0A453G603 (Uncharacterized protein); A0A453GBW1 (Uncharacterized protein); A0A453GSJ8 (Uncharacterized protein); A0A453GSJ9 (Uncharacterized protein); A0A453HG83 (Uncharacterized protein); A0A453HUZ9 (Pectinesterase); A0A453I9K6 (Pectinesterase); A0A453IM54 (Uncharacterized protein); A0A453JNG6 (Pectinesterase); A0A453JYR6 (Pectinesterase); A0A453M682 (Uncharacterized protein); A0A453M6B3 (Uncharacterized protein); A0A453N4Q3 (Uncharacterized protein); A0A453NFV6 (Pectate lyase); A0A453NR04 (Pectate lyase); A0A453PUP0 (Pectinesterase); A0A453Q1A1 (Pectate lyase); A0A453QL94 (Pectate lyase); A0A453R0K7 (PMEI domain-containing protein); A0A453R1I6 (Uncharacterized protein)
Pectin lyase fold: A0A452XU12 (Uncharacterized protein); A0A452Y6D0 (Uncharacterized protein); A0A452YC00 (Uncharacterized protein); A0A452YMS3 (Pectinesterase domain-containing protein); A0A452YY15 (Pectinesterase); A0A452Z5M1 (Pectinesterase); A0A453A903 (Pectate lyase); A0A453AII7 (Pectate lyase); A0A453AL26 (Pectinesterase); A0A453B4E8 (Pectinesterase); A0A453CMZ4 (Uncharacterized protein); A0A453EBC9 (Uncharacterized protein); A0A453EM89 (Pectinesterase); A0A453F3K6 (Pectinesterase domain-containing protein); A0A453FND6 (Pectate lyase); A0A453FPX2 (Pectinesterase); A0A453GSJ8 (Uncharacterized protein); A0A453GSJ9 (Uncharacterized protein); A0A453HG83 (Uncharacterized protein); A0A453I9K6 (Pectinesterase); A0A453IM54 (Uncharacterized protein); A0A453JYR6 (Pectinesterase); A0A453NFV6 (Pectate lyase); A0A453NR04 (Pectate lyase); A0A453PUP0 (Pectinesterase); A0A453Q1A1 (Pectate lyase); A0A453QL94 (Pectate lyase); A0A453R0K7 (PMEI domain-containing protein); A0A453R1I6 (Uncharacterized protein)
Pectin lyase fold: A0A452XU12 (Uncharacterized protein); A0A452Y6D0 (Uncharacterized protein); A0A452YC00 (Uncharacterized protein); A0A452YMS3 (Pectinesterase domain-containing protein); A0A452YY15 (Pectinesterase); A0A452Z5M1 (Pectinesterase); A0A453A903 (Pectate lyase); A0A453AL26 (Pectinesterase); A0A453B4E8 (Pectinesterase); A0A453CMZ4 (Uncharacterized protein); A0A453EBC9 (Uncharacterized protein); A0A453F3K6 (Pectinesterase domain-containing protein); A0A453FND6 (Pectate lyase); A0A453FPX2 (Pectinesterase); A0A453GSJ8 (Uncharacterized protein); A0A453GSJ9 (Uncharacterized protein); A0A453HG83 (Uncharacterized protein); A0A453I9K6 (Pectinesterase); A0A453IM54 (Uncharacterized protein); A0A453NFV6 (Pectate lyase); A0A453NR04 (Pectate lyase); A0A453PUP0 (Pectinesterase); A0A453QL94 (Pectate lyase)
Mixed, incl. Pectate lyase activity, and Pectinesterase, Asp active site: A0A452XU12 (Uncharacterized protein); A0A452YC00 (Uncharacterized protein); A0A452Z5M1 (Pectinesterase); A0A453A903 (Pectate lyase); A0A453B4E8 (Pectinesterase); A0A453CMZ4 (Uncharacterized protein); A0A453EBC9 (Uncharacterized protein); A0A453F3K6 (Pectinesterase domain-containing protein); A0A453FPX2 (Pectinesterase); A0A453GSJ8 (Uncharacterized protein); A0A453GSJ9 (Uncharacterized protein); A0A453HG83 (Uncharacterized protein); A0A453I9K6 (Pectinesterase); A0A453NFV6 (Pectate lyase); A0A453NR04 (Pectate lyase); A0A453PUP0 (Pectinesterase)
Pectate lyase activity, and Pectinesterase: A0A452YC00 (Uncharacterized protein); A0A452Z5M1 (Pectinesterase); A0A453A903 (Pectate lyase); A0A453B4E8 (Pectinesterase); A0A453EBC9 (Uncharacterized protein); A0A453F3K6 (Pectinesterase domain-containing protein); A0A453GSJ8 (Uncharacterized protein); A0A453GSJ9 (Uncharacterized protein); A0A453HG83 (Uncharacterized protein); A0A453NFV6 (Pectate lyase); A0A453PUP0 (Pectinesterase)
Pectate lyase activity, and Pectinesterase, Asp active site: A0A452Z5M1 (Pectinesterase); A0A453A903 (Pectate lyase); A0A453B4E8 (Pectinesterase); A0A453EBC9 (Uncharacterized protein); A0A453HG83 (Uncharacterized protein)
Pectinesterase, Tyr active site, and Pectate lyase activity: A0A452XU12 (Uncharacterized protein); A0A453CMZ4 (Uncharacterized protein); A0A453FPX2 (Pectinesterase); A0A453I9K6 (Pectinesterase); A0A453NR04 (Pectate lyase)
Mixed, incl. Glycosyl hydrolases family 28, and Pectinesterase, Tyr active site: A0A452ZQL0 (Uncharacterized protein); A0A453A5E4 (Pectinesterase); A0A453C3S1 (Pectinesterase); A0A453G603 (Uncharacterized protein); A0A453N4Q3 (Uncharacterized protein)
Preribosome, small subunit precursor, and rRNA (adenine-N6,N6-)-dimethyltransferase activity: A0A453AKL1 (Uncharacterized protein); A0A453AZQ2 (Uncharacterized protein); A0A453DGN7 (Uncharacterized protein); A0A453EFZ4 (Serine/threonine-protein kinase RIO1); A0A453EHK6 (KH domain-containing protein); A0A453G652 (RIO domain-containing protein); A0A453GQM9 (NUC173 domain-containing protein); A0A453JBN4 (PMEI domain-containing protein); A0A453JG69 (Uncharacterized protein); A0A453L2E4 (Uncharacterized protein); A0A453L912 (rRNA adenine N(6)-methyltransferase); A0A453LTG5 (Uncharacterized protein); A0A453LXN6 (Uncharacterized protein); A0A453MUR1 (Uncharacterized protein); A0A453N083 (rRNA adenine N(6)-methyltransferase); A0A453PS00 (NUC173 domain-containing protein); A0A453PYH2 (Uncharacterized protein); A0A453S9Y1 (Bms1-type G domain-containing protein)
Mixed, incl. Pectate lyase, and Glycosyl hydrolases family 28: A0A452ZKX5 (Pectinesterase); A0A453AMY4 (Pectinesterase); A0A453FVV5 (Pectate lyase); A0A453KKS7 (Uncharacterized protein); A0A453M6G0 (Uncharacterized protein); A0A453SC38 (Pectate lyase)
Preribosome, small subunit precursor, and NUC173 domain: A0A453EHK6 (KH domain-containing protein); A0A453G652 (RIO domain-containing protein); A0A453JBN4 (PMEI domain-containing protein); A0A453JG69 (Uncharacterized protein); A0A453L2E4 (Uncharacterized protein); A0A453LTG5 (Uncharacterized protein); A0A453LXN6 (Uncharacterized protein); A0A453MUR1 (Uncharacterized protein); A0A453PS00 (NUC173 domain-containing protein); A0A453S9Y1 (Bms1-type G domain-containing protein)
Beta-D-xylosidase, and Parallel beta-helix repeat: A0A452ZQK2 (Uncharacterized protein); A0A453AMN5 (Alpha-L-AF_C domain-containing protein); A0A453CG25 (Fn3_like domain-containing protein); A0A453D0B1 (Uncharacterized protein); A0A453D0E2 (Uncharacterized protein); A0A453D9Y6 (Uncharacterized protein); A0A453EV08 (Uncharacterized protein); A0A453GLJ5 (Fn3_like domain-containing protein); A0A453H2W7 (Fn3_like domain-containing protein); A0A453HDR6 (Fn3_like domain-containing protein); A0A453HU78 (Fn3_like domain-containing protein); A0A453HUF8 (Fn3_like domain-containing protein); A0A453I778 (Alpha-L-AF_C domain-containing protein); A0A453INR0 (Fn3_like domain-containing protein); A0A453M825 (Uncharacterized protein); A0A453NLY2 (Uncharacterized protein); A0A453P7K0 (Fn3_like domain-containing protein); A0A453PJ83 (Fn3_like domain-containing protein); A0A453RFD4 (DUF89 domain-containing protein); A0A453RQC4 (Uncharacterized protein); A0A453SIR9 (Uncharacterized protein); A0A453SKV0 (Uncharacterized protein); A0A453SLB3 (Uncharacterized protein); A0A453SLI1 (Uncharacterized protein)
Beta-D-xylosidase, and Parallel beta-helix repeat: A0A452ZQK2 (Uncharacterized protein); A0A453CG25 (Fn3_like domain-containing protein); A0A453D0E2 (Uncharacterized protein); A0A453D9Y6 (Uncharacterized protein); A0A453EV08 (Uncharacterized protein); A0A453GLJ5 (Fn3_like domain-containing protein); A0A453H2W7 (Fn3_like domain-containing protein); A0A453HDR6 (Fn3_like domain-containing protein); A0A453HU78 (Fn3_like domain-containing protein); A0A453HUF8 (Fn3_like domain-containing protein); A0A453M825 (Uncharacterized protein); A0A453NLY2 (Uncharacterized protein); A0A453P7K0 (Fn3_like domain-containing protein); A0A453SIR9 (Uncharacterized protein); A0A453SKV0 (Uncharacterized protein); A0A453SLI1 (Uncharacterized protein)
Beta-D-xylosidase, and Parallel beta-helix repeat: A0A452ZQK2 (Uncharacterized protein); A0A453D0E2 (Uncharacterized protein); A0A453D9Y6 (Uncharacterized protein); A0A453EV08 (Uncharacterized protein); A0A453GLJ5 (Fn3_like domain-containing protein); A0A453HDR6 (Fn3_like domain-containing protein); A0A453HUF8 (Fn3_like domain-containing protein); A0A453M825 (Uncharacterized protein); A0A453NLY2 (Uncharacterized protein); A0A453P7K0 (Fn3_like domain-containing protein)
Beta-D-xylosidase, and Parallel beta-helix repeat: A0A452ZQK2 (Uncharacterized protein); A0A453D9Y6 (Uncharacterized protein); A0A453M825 (Uncharacterized protein); A0A453NLY2 (Uncharacterized protein); A0A453P7K0 (Fn3_like domain-containing protein)
Preribosome, small subunit precursor: A0A453EHK6 (KH domain-containing protein); A0A453G652 (RIO domain-containing protein); A0A453L2E4 (Uncharacterized protein); A0A453MUR1 (Uncharacterized protein); A0A453S9Y1 (Bms1-type G domain-containing protein)
Polygalacturonase activity, and Aspartyl esterase activity: A0A452ZEV7 (Uncharacterized protein); A0A453ARP7 (Pectinesterase domain-containing protein); A0A453ARP9 (Pectinesterase domain-containing protein); A0A453ARV2 (Pectinesterase domain-containing protein); A0A453BPD8 (Uncharacterized protein); A0A453CPH0 (Pectinesterase); A0A453F2D5 (Uncharacterized protein); A0A453G3L3 (Uncharacterized protein); A0A453G7K0 (Pectinesterase); A0A453J5L5 (Uncharacterized protein); A0A453L3X0 (Uncharacterized protein); A0A453QC30 (Uncharacterized protein); A0A453QC63 (Uncharacterized protein)
Mixed, incl. Glycosyl hydrolases family 28, and Pectinesterase, Tyr active site: A0A452ZEV7 (Uncharacterized protein); A0A453ARP9 (Pectinesterase domain-containing protein); A0A453G3L3 (Uncharacterized protein); A0A453G7K0 (Pectinesterase); A0A453QC30 (Uncharacterized protein); A0A453QC63 (Uncharacterized protein)
Mixed, incl. Ribonuclease T2-like, and DNA replication-independent chromatin assembly: A0A452XCE2 (WD_REPEATS_REGION domain-containing protein); A0A452YE75 (Uncharacterized protein); A0A452ZTR6 (Uncharacterized protein); A0A453APR1 (PMEI domain-containing protein); A0A453ARP6 (Pectinesterase domain-containing protein); A0A453AVA5 (Pectinesterase); A0A453AVE5 (Pectinesterase); A0A453B0P0 (Uncharacterized protein); A0A453B0R9 (Uncharacterized protein); A0A453C0Y2 (Pectinesterase); A0A453FCW5 (Uncharacterized protein); A0A453G5D3 (Uncharacterized protein); A0A453G5L6 (Uncharacterized protein); A0A453GX00 (Pectinesterase domain-containing protein); A0A453GY92 (Pectinesterase domain-containing protein); A0A453GZV2 (Protein HIRA); A0A453H363 (TPR_REGION domain-containing protein); A0A453HE38 (Uncharacterized protein); A0A453ID09 (RING-type domain-containing protein); A0A453ITM4 (Pectinesterase); A0A453LGX8 (Uncharacterized protein); A0A453P840 (Uncharacterized protein); A0A453PSI0 (Uncharacterized protein); A0A453PT09 (Uncharacterized protein); A0A453RCK2 (Phytocyanin domain-containing protein)
Mixed, incl. DNA replication-independent chromatin assembly, and Ribonuclease T2, His active site 1: A0A452XCE2 (WD_REPEATS_REGION domain-containing protein); A0A452ZTR6 (Uncharacterized protein); A0A453APR1 (PMEI domain-containing protein); A0A453ARP6 (Pectinesterase domain-containing protein); A0A453AVA5 (Pectinesterase); A0A453AVE5 (Pectinesterase); A0A453B0P0 (Uncharacterized protein); A0A453C0Y2 (Pectinesterase); A0A453FCW5 (Uncharacterized protein); A0A453G5D3 (Uncharacterized protein); A0A453G5L6 (Uncharacterized protein); A0A453GX00 (Pectinesterase domain-containing protein); A0A453GZV2 (Protein HIRA); A0A453H363 (TPR_REGION domain-containing protein); A0A453HE38 (Uncharacterized protein); A0A453ITM4 (Pectinesterase); A0A453P840 (Uncharacterized protein); A0A453PSI0 (Uncharacterized protein); A0A453PT09 (Uncharacterized protein)
Mixed, incl. DNA replication-independent chromatin assembly, and Ribonuclease T2, His active site 1: A0A452XCE2 (WD_REPEATS_REGION domain-containing protein); A0A452ZTR6 (Uncharacterized protein); A0A453APR1 (PMEI domain-containing protein); A0A453AVE5 (Pectinesterase); A0A453C0Y2 (Pectinesterase); A0A453FCW5 (Uncharacterized protein); A0A453GX00 (Pectinesterase domain-containing protein); A0A453GZV2 (Protein HIRA); A0A453H363 (TPR_REGION domain-containing protein); A0A453HE38 (Uncharacterized protein); A0A453P840 (Uncharacterized protein); A0A453PSI0 (Uncharacterized protein); A0A453PT09 (Uncharacterized protein)
DNA replication-independent chromatin assembly, and Aspartyl esterase activity: A0A452XCE2 (WD_REPEATS_REGION domain-containing protein); A0A452ZTR6 (Uncharacterized protein); A0A453APR1 (PMEI domain-containing protein); A0A453FCW5 (Uncharacterized protein); A0A453H363 (TPR_REGION domain-containing protein); A0A453HE38 (Uncharacterized protein); A0A453PSI0 (Uncharacterized protein)
Pectinacetylesterase, and Chlorophyllase: A0A452XN20 (Pectin acetylesterase); A0A452XYB0 (Uncharacterized protein); A0A452XYP1 (G domain-containing protein); A0A452YTL6 (Pectin acetylesterase); A0A453AZM8 (Pectin acetylesterase); A0A453CH07 (Pectin acetylesterase); A0A453CRM9 (AAI domain-containing protein); A0A453D9Q9 (PDCD2_C domain-containing protein); A0A453FGZ3 (Hexosyltransferase); A0A453GX74 (Pectin acetylesterase); A0A453GXB4 (Pectin acetylesterase); A0A453GXJ3 (Pectin acetylesterase); A0A453JYY5 (Uncharacterized protein); A0A453KN57 (C2H2-type domain-containing protein); A0A453LEX4 (Pectin acetylesterase); A0A453LX91 (Pectin acetylesterase); A0A453MAV2 (Pectin acetylesterase); A0A453MAY5 (Pectin acetylesterase); A0A453MYS7 (Uncharacterized protein); A0A453NI53 (Uncharacterized protein); A0A453PCG4 (Pectin acetylesterase); A0A453QF18 (Pectin acetylesterase); A0A453RJ26 (Protein kinase domain-containing protein)
Pectinacetylesterase, and Chlorophyllase: A0A452XYB0 (Uncharacterized protein); A0A452XYP1 (G domain-containing protein); A0A452YTL6 (Pectin acetylesterase); A0A453AZM8 (Pectin acetylesterase); A0A453CH07 (Pectin acetylesterase); A0A453CRM9 (AAI domain-containing protein); A0A453GX74 (Pectin acetylesterase); A0A453GXB4 (Pectin acetylesterase); A0A453GXJ3 (Pectin acetylesterase); A0A453JYY5 (Uncharacterized protein); A0A453LX91 (Pectin acetylesterase); A0A453MAV2 (Pectin acetylesterase); A0A453MYS7 (Uncharacterized protein); A0A453NI53 (Uncharacterized protein); A0A453PCG4 (Pectin acetylesterase); A0A453QF18 (Pectin acetylesterase)
Pectinacetylesterase, and Chlorophyllase: A0A452XYB0 (Uncharacterized protein); A0A453AZM8 (Pectin acetylesterase); A0A453CH07 (Pectin acetylesterase); A0A453CRM9 (AAI domain-containing protein); A0A453GXB4 (Pectin acetylesterase); A0A453GXJ3 (Pectin acetylesterase); A0A453JYY5 (Uncharacterized protein); A0A453LX91 (Pectin acetylesterase); A0A453MAV2 (Pectin acetylesterase); A0A453NI53 (Uncharacterized protein)
Mixed, incl. Chlorophyllase, and Dimeric alpha-beta barrel: A0A452XYB0 (Uncharacterized protein); A0A453CRM9 (AAI domain-containing protein); A0A453GXJ3 (Pectin acetylesterase); A0A453JYY5 (Uncharacterized protein); A0A453NI53 (Uncharacterized protein)
Mixed, incl. SPARK domain, and Hydrogen peroxide: A0A453A7W0 (Rx_N domain-containing protein); A0A453DRP2 (Uncharacterized protein); A0A453EAW8 (Uncharacterized protein); A0A453G832 (Peroxidase); A0A453G8I1 (Peroxidase); A0A453G8Y4 (Peroxidase); A0A453G8Z7 (Peroxidase); A0A453HLL2 (Protein kinase domain-containing protein); A0A453IKN8 (Peroxidase); A0A453Q9E6 (Uncharacterized protein); A0A453QHZ9 (Uncharacterized protein)
Mixed, incl. SPARK domain, and Glycosyltransferase 61: A0A453DRP2 (Uncharacterized protein); A0A453G832 (Peroxidase); A0A453G8Z7 (Peroxidase); A0A453HLL2 (Protein kinase domain-containing protein); A0A453Q9E6 (Uncharacterized protein)
Mixed, incl. DNA glycosylase, plant, and Receptor-like kinase WAK-like: A0A452XDX6 (Protein kinase domain-containing protein); A0A452XET3 (Uncharacterized protein); A0A452XIX7 (Uncharacterized protein); A0A452Z888 (ENDO3c domain-containing protein); A0A452ZME4 (ENDO3c domain-containing protein); A0A452ZMV8 (Protein kinase domain-containing protein); A0A453A8M4 (Uncharacterized protein); A0A453A9F4 (Uncharacterized protein); A0A453A9H2 (Uncharacterized protein); A0A453ACZ1 (Amino_oxidase domain-containing protein); A0A453CM97 (Uncharacterized protein); A0A453CV07 (Protein kinase domain-containing protein); A0A453DCR5 (Uncharacterized protein); A0A453DCU9 (Amino_oxidase domain-containing protein); A0A453DIA2 (Protein kinase domain-containing protein); A0A453DRP4 (RRM_DME domain-containing protein); A0A453DSV0 (LRRNT_2 domain-containing protein); A0A453DX45 (Uncharacterized protein); A0A453DX94 (Uncharacterized protein); A0A453FKZ0 (Protein DETOXIFICATION); A0A453GMC2 (PMD domain-containing protein); A0A453JD24 (Protein kinase domain-containing protein); A0A453KII8 (ENDO3c domain-containing protein); A0A453M8T6 (Uncharacterized protein); A0A453MNI3 (Protein kinase domain-containing protein); A0A453MQ67 (Uncharacterized protein); A0A453MS91 (Uncharacterized protein); A0A453MSR2 (Uncharacterized protein); A0A453MVD2 (Protein kinase domain-containing protein); A0A453NZP9 (Protein kinase domain-containing protein); A0A453PPG2 (Peroxidase); A0A453PX85 (Protein kinase domain-containing protein); A0A453Q6E0 (Protein kinase domain-containing protein); A0A453QBU2 (Protein DETOXIFICATION); A0A453R839 (ENDO3c domain-containing protein); A0A453RJ16 (Protein kinase domain-containing protein); A0A453RJ29 (Protein kinase domain-containing protein); A0A453S046 (Uncharacterized protein); A0A453SQT9 (Protein kinase domain-containing protein); A0A453T541 (Protein kinase domain-containing protein); A0A453T576 (Protein kinase domain-containing protein)
Mixed, incl. DNA glycosylase, plant, and Growth factor receptor cysteine-rich domain superfamily: A0A452XDX6 (Protein kinase domain-containing protein); A0A452XET3 (Uncharacterized protein); A0A452XIX7 (Uncharacterized protein); A0A452Z888 (ENDO3c domain-containing protein); A0A452ZMV8 (Protein kinase domain-containing protein); A0A453A8M4 (Uncharacterized protein); A0A453A9F4 (Uncharacterized protein); A0A453A9H2 (Uncharacterized protein); A0A453CM97 (Uncharacterized protein); A0A453CV07 (Protein kinase domain-containing protein); A0A453DIA2 (Protein kinase domain-containing protein); A0A453DRP4 (RRM_DME domain-containing protein); A0A453DSV0 (LRRNT_2 domain-containing protein); A0A453DX45 (Uncharacterized protein); A0A453DX94 (Uncharacterized protein); A0A453FKZ0 (Protein DETOXIFICATION); A0A453GMC2 (PMD domain-containing protein); A0A453JD24 (Protein kinase domain-containing protein); A0A453KII8 (ENDO3c domain-containing protein); A0A453M8T6 (Uncharacterized protein); A0A453MNI3 (Protein kinase domain-containing protein); A0A453MQ67 (Uncharacterized protein); A0A453MS91 (Uncharacterized protein); A0A453MSR2 (Uncharacterized protein); A0A453MVD2 (Protein kinase domain-containing protein); A0A453NZP9 (Protein kinase domain-containing protein); A0A453PX85 (Protein kinase domain-containing protein); A0A453Q6E0 (Protein kinase domain-containing protein); A0A453QBU2 (Protein DETOXIFICATION); A0A453RJ16 (Protein kinase domain-containing protein); A0A453RJ29 (Protein kinase domain-containing protein); A0A453S046 (Uncharacterized protein); A0A453SQT9 (Protein kinase domain-containing protein); A0A453T541 (Protein kinase domain-containing protein); A0A453T576 (Protein kinase domain-containing protein)
Mixed, incl. DNA glycosylase, plant, and Growth factor receptor cysteine-rich domain superfamily: A0A452XET3 (Uncharacterized protein); A0A452XIX7 (Uncharacterized protein); A0A452Z888 (ENDO3c domain-containing protein); A0A452ZMV8 (Protein kinase domain-containing protein); A0A453A8M4 (Uncharacterized protein); A0A453A9F4 (Uncharacterized protein); A0A453A9H2 (Uncharacterized protein); A0A453CM97 (Uncharacterized protein); A0A453CV07 (Protein kinase domain-containing protein); A0A453DIA2 (Protein kinase domain-containing protein); A0A453DRP4 (RRM_DME domain-containing protein); A0A453DSV0 (LRRNT_2 domain-containing protein); A0A453DX45 (Uncharacterized protein); A0A453DX94 (Uncharacterized protein); A0A453FKZ0 (Protein DETOXIFICATION); A0A453JD24 (Protein kinase domain-containing protein); A0A453KII8 (ENDO3c domain-containing protein); A0A453M8T6 (Uncharacterized protein); A0A453MNI3 (Protein kinase domain-containing protein); A0A453MQ67 (Uncharacterized protein); A0A453MS91 (Uncharacterized protein); A0A453MSR2 (Uncharacterized protein); A0A453MVD2 (Protein kinase domain-containing protein); A0A453NZP9 (Protein kinase domain-containing protein); A0A453Q6E0 (Protein kinase domain-containing protein); A0A453QBU2 (Protein DETOXIFICATION); A0A453RJ16 (Protein kinase domain-containing protein); A0A453RJ29 (Protein kinase domain-containing protein); A0A453S046 (Uncharacterized protein); A0A453SQT9 (Protein kinase domain-containing protein)
Mixed, incl. DNA glycosylase, plant, and Growth factor receptor cysteine-rich domain superfamily: A0A452Z888 (ENDO3c domain-containing protein); A0A453A8M4 (Uncharacterized protein); A0A453A9F4 (Uncharacterized protein); A0A453A9H2 (Uncharacterized protein); A0A453CM97 (Uncharacterized protein); A0A453CV07 (Protein kinase domain-containing protein); A0A453DIA2 (Protein kinase domain-containing protein); A0A453DRP4 (RRM_DME domain-containing protein); A0A453DSV0 (LRRNT_2 domain-containing protein); A0A453DX45 (Uncharacterized protein); A0A453DX94 (Uncharacterized protein); A0A453JD24 (Protein kinase domain-containing protein); A0A453KII8 (ENDO3c domain-containing protein); A0A453M8T6 (Uncharacterized protein); A0A453MNI3 (Protein kinase domain-containing protein); A0A453MQ67 (Uncharacterized protein); A0A453MS91 (Uncharacterized protein); A0A453MSR2 (Uncharacterized protein); A0A453NZP9 (Protein kinase domain-containing protein); A0A453Q6E0 (Protein kinase domain-containing protein); A0A453RJ16 (Protein kinase domain-containing protein); A0A453RJ29 (Protein kinase domain-containing protein); A0A453S046 (Uncharacterized protein); A0A453SQT9 (Protein kinase domain-containing protein)
Mixed, incl. Growth factor receptor cysteine-rich domain superfamily, and DNA glycosylase, plant: A0A453A9F4 (Uncharacterized protein); A0A453A9H2 (Uncharacterized protein); A0A453CM97 (Uncharacterized protein); A0A453CV07 (Protein kinase domain-containing protein); A0A453DIA2 (Protein kinase domain-containing protein); A0A453DSV0 (LRRNT_2 domain-containing protein); A0A453DX94 (Uncharacterized protein); A0A453JD24 (Protein kinase domain-containing protein); A0A453KII8 (ENDO3c domain-containing protein); A0A453M8T6 (Uncharacterized protein); A0A453MNI3 (Protein kinase domain-containing protein); A0A453MQ67 (Uncharacterized protein); A0A453MSR2 (Uncharacterized protein); A0A453NZP9 (Protein kinase domain-containing protein); A0A453Q6E0 (Protein kinase domain-containing protein); A0A453RJ16 (Protein kinase domain-containing protein); A0A453RJ29 (Protein kinase domain-containing protein); A0A453S046 (Uncharacterized protein)
Mixed, incl. DNA glycosylase, plant, and Glutathione S-transferases Phi, C-terminal: A0A453A9F4 (Uncharacterized protein); A0A453CM97 (Uncharacterized protein); A0A453CV07 (Protein kinase domain-containing protein); A0A453DX94 (Uncharacterized protein); A0A453JD24 (Protein kinase domain-containing protein); A0A453KII8 (ENDO3c domain-containing protein); A0A453MQ67 (Uncharacterized protein); A0A453MSR2 (Uncharacterized protein); A0A453NZP9 (Protein kinase domain-containing protein); A0A453RJ16 (Protein kinase domain-containing protein); A0A453S046 (Uncharacterized protein)
Mixed, incl. DNA glycosylase, plant, and Glutathione S-transferases Phi, C-terminal: A0A453CM97 (Uncharacterized protein); A0A453MSR2 (Uncharacterized protein); A0A453NZP9 (Protein kinase domain-containing protein); A0A453RJ16 (Protein kinase domain-containing protein); A0A453S046 (Uncharacterized protein)
